MapMan bin: Cytoskeleton organisation > actin and tubulin folding > post-CCT Tubulin folding pathway > TFC tubulin folding cofactors > cofactor (TFC-D)
Species: Zostera marina
Database: MapMan bin assignment (PLAZA 5.0)
Identifier: 20.3.3.1.4
Parent bin: Cytoskeleton organisation > actin and tubulin folding > post-CCT Tubulin folding pathway > TFC tubulin folding cofactors

Genes assigned to this bin (1):
- Zosma04g16970
